# A6KT01
Organism: Rattus norvegicus (translated from human by orthology)
Evidence: text mining, prediction, high-throughput screens or automatic expansion of pathway diagrams; not curated as such by hand
Identifier: A6KT01

Text-mined or predicted regulation:
Sp1 (Transcription factor Sp1) induces transcription of A6KT01 [ExTRI, GEREDB; PMID 14652633, 16672217, 20200160]
Esr1 represses transcription of A6KT01 [ExTRI, GEREDB; PMID 20200160]
Gata2 (Endothelial transcription factor GATA-2) regulates transcription of A6KT01 [ORegAnno, DoRothEA confidence D; PMID 22951020]
Maz induces transcription of A6KT01 [ExTRI, GEREDB; PMID 14652633]
Ncor1 induces transcription of A6KT01 [ExTRI; PMID 20200160]
Ncor2 induces transcription of A6KT01 [ExTRI; PMID 20200160]
Pax3 induces transcription of A6KT01 [ExTRI; PMID 20200160]
Sp3 induces transcription of A6KT01 [ExTRI; PMID 16672217]
Transcription factors without a cited paper, each regulates transcription of A6KT01: A0A8I5ZMQ8, E2f4, Ets1, Fos, Foxa1, Gata3, Mitf, Spi1, Tfap2c [PAZAR, DoRothEA confidence D]; F7EYG9 [ReMap, DoRothEA confidence D]